One subsystem of EMBL GEMs Sanguibacter gelidistatuariae ISLP 3, a genome-scale metabolic model of Sanguibacter gelidistatuariae ISLP 3: 3 reactions and 5 genes.
The model file names no subsystems; reactions are grouped by the subsystem or pathway that their identifiers have in BiGG, VMH, KEGG or MetaCyc, so a group may be only a fragment of its pathway.

1. Beta-glucosidase, EC 3.2.1.74
   H2O + Cellobiose → 2 D-Glucose  (cytosol)
   Genes: WP_093180693.1 or WP_093185651.1

2. Alpha glucosidase, EC 3.2.1.20
   H2O + Maltose → 2 D-Glucose  (cytosol)
   Genes: WP_093183413.1 or WP_093184153.1

3. Maltose phosphorylase, EC 2.4.1.8
   Maltose + Phosphate → D-Glucose + Beta D Glucose 1 phosphate  (cytosol)
   Genes: WP_093183802.1

Genes: WP_093180693.1, WP_093185651.1, WP_093183413.1, WP_093184153.1, WP_093183802.1

Subsystem: Starch and sucrose metabolism